# Amino acid metabolism > biosynthesis > glutamate family > glutamate-derived amino acids > arginine > argininosuccinate synthetase

Organism: Glycine max
Source: MapMan bin assignment (PLAZA 5.0)

Genes assigned to this bin (5):
- Glyma.08G043400
- LOC100499845 (argininosuccinate synthase, chloroplastic)
- LOC100795886 (argininosuccinate synthase, chloroplastic-like)
- LOC100797468 (argininosuccinate synthase, chloroplastic)
- LOC100816038 (argininosuccinate synthase, chloroplastic)

Identifier: 4.1.1.1.2.3
Parent bin: Amino acid metabolism > biosynthesis > glutamate family > glutamate-derived amino acids > arginine
